# Cellular respiration > oxidative phosphorylation > ATP synthase complex > assembly > chaperone (ATP12)

Organism: Elaeis guineensis
Source: MapMan bin assignment (PLAZA 5.0)

Genes assigned to this bin (1):
- p5.00_sc00040_p0014

Identifier: 2.4.6.3.3
Parent bin: Cellular respiration > oxidative phosphorylation > ATP synthase complex > assembly
